Organism: Bacillus anthracis. Proteins placed by automatic annotation (unreviewed entries).

Sub-pathway: menaquinol from 1,4-dihydroxy-2-naphthoate
Step 1 of 2: 1,4-dihydroxy-2-naphthoate polyprenyltransferase (EC 2.5.1.74). Genes: menA (BA_5113, A0A2P0HKS5), menA (GBAA_3186, A0A6L7H2S6), menA (GBAA_5113, A0A6L8PV24), menA (BA_3186, A0AAC8N831)
  an all-trans-polyprenyl diphosphate + 1,4-dihydroxy-2-naphthoate + H(+) = a 2-demethylmenaquinol + CO2 + diphosphate [RHEA:26478]

Not placed at a step:
Member: o-succinylbenzoate synthase (EC 4.2.1.113). Genes: menC (BA_5107, A0A6H3ALM8), menC (GBAA_5107, A0A6L8PIG5)
  (1R,6R)-6-hydroxy-2-succinyl-cyclohexa-2,4-diene-1-carboxylate = 2-succinylbenzoate + H2O [RHEA:10196]
Member: 2-succinyl-6-hydroxy-2,4-cyclohexadiene-1-carboxylate synthase (EC 4.2.99.20). Genes: menH (BA_5110, A0A6H3AH23), menH (GBAA_5110, A0A6L8P0H1)
  5-enolpyruvoyl-6-hydroxy-2-succinyl-cyclohex-3-ene-1-carboxylate = (1R,6R)-6-hydroxy-2-succinyl-cyclohexa-2,4-diene-1-carboxylate + pyruvate [RHEA:25597]
Member: 1,4-dihydroxy-2-naphthoyl-CoA synthase (EC 4.1.3.36). Genes: menB (BA_5109, A0A1T3V439), menB (GBAA_5109, A0A6L7HE73)
  2-succinylbenzoyl-CoA + H(+) = 1,4-dihydroxy-2-naphthoyl-CoA + H2O [RHEA:26562]

Pathway: menaquinone biosynthesis (quinol/quinone metabolism) in Bacillus anthracis.
